Formaldehyde degradation in Arboricoccus pini

Class: One-carbon metabolism. Proteins placed by automatic annotation (unreviewed entries).

Sub-pathway: formate from formaldehyde (H(4)MPT route)
Step 3 of 5: methenyltetrahydromethanopterin cyclohydrolase (EC 3.5.4.27). Genes: mch (SAMN07250955_11870, A0A212S010)
  5,10-methenyl-5,6,7,8-tetrahydromethanopterin + H2O = N(5)-formyl-5,6,7,8-tetrahydromethanopterin + H(+) [RHEA:19053]
Step 4 of 5: formylmethanofuran--tetrahydromethanopterin N-formyltransferase (EC 2.3.1.101). Genes: ffsA (SAMN07250955_11877, A0A212S013)
  N-formylmethanofuran + 5,6,7,8-tetrahydromethanopterin + H(+) = N(5)-formyl-5,6,7,8-tetrahydromethanopterin + methanofuran [RHEA:18061]
